Tyrosine metabolism in Saccharomonospora marina XMU15
Subsystem of EMBL GEMs Saccharomonospora marina XMU15, a genome-scale metabolic model of Saccharomonospora marina XMU15. It holds 7 reactions and 6 genes.
The model file names no subsystems; reactions are grouped by the subsystem or pathway that their identifiers have in BiGG, VMH, KEGG or MetaCyc, so a group may be only a fragment of its pathway.

1. 4 Hydroxyphenylpyruvateoxygen oxidoreductase, EC 1.13.11.27
   3-(4-Hydroxyphenyl)pyruvate + O2 => CO2 + Homogentisate  (cytosol)
   Genes: WP_040926698.1

2. Homogentisateoxygen 1 2 oxidoreductase  decyclizing, EC 1.13.11.5
   O2 + Homogentisate => H+ + 4 Maleylacetoacetate  (cytosol)
   Genes: WP_009154278.1

3. Maleylacetoacetate isomerase, EC 5.2.1.2
   4 Maleylacetoacetate => 4 Fumarylacetoacetate  (cytosol)

4. Fumarylacetoacetase, EC 3.7.1.2
   H2O + 4 Fumarylacetoacetate => Acetoacetate + Fumarate + H+  (cytosol)
   Genes: WP_009154280.1

5. 4 carboxy 2 hydroxymuconate 6 semialdehyde dehydrogenase, EC 1.2.1.60
   H2O + NAD+ + 2-Hydroxy-5-carboxymethylmuconate-Semialdehyde => 2 H+ + NADH + 5-Carboxymethyl-2-hydroxymuconate  (cytosol)

6. 2-hydroxyhepta-2,4-diene-1,7-dioate isomerase
   2-Hydroxyhepta-2-4-dienedioate <=> 2-Oxohept-3-ene-1,7-dioate  (cytosol)
   Genes: WP_009152941.1 or WP_009153234.1

7. 2-oxo-hept-3-ene-1,7-dioate hydratase, EC 4.2.1.-
   H2O + 2-Oxohept-3-ene-1,7-dioate => 2,4-Dihydroxyhept-2-enedioate  (cytosol)
   Genes: WP_009152903.1

Genes: WP_040926698.1, WP_009154280.1, WP_009154278.1, WP_009152941.1, WP_009153234.1, WP_009152903.1